Organism: Arcticibacter tournemirensis. Proteins placed by automatic annotation (unreviewed entries).

Sub-pathway: 2-oxobutanoate from L-threonine
Step 1 of 1: threonine ammonia-lyase (EC 4.3.1.19). Genes: ilvA (F1649_12620, A0A5M9H6M3)
  L-threonine = 2-oxobutanoate + NH4(+) [RHEA:22108]

Sub-pathway: L-isoleucine from 2-oxobutanoate
Step 1 of 4: acetolactate synthase (EC 2.2.1.6). Genes: ilvN (F1649_12580, A0A5M9H5M7), ilvB (F1649_12575, A0A5M9H8P2)
  2 pyruvate + H(+) = (2S)-2-acetolactate + CO2 [RHEA:25249]
Step 3 of 4: dihydroxy-acid dehydratase (EC 4.2.1.9). Genes: ilvD (F1649_12570, A0A5M9H6G5)
  (2R,3R)-2,3-dihydroxy-3-methylpentanoate = (S)-3-methyl-2-oxopentanoate + H2O [RHEA:27694]
  (2R)-2,3-dihydroxy-3-methylbutanoate = 3-methyl-2-oxobutanoate + H2O [RHEA:24809]
Step 4 of 4: branched-chain-amino-acid transaminase (EC 2.6.1.42). Genes: F1649_14565 (A0A5M9H8I1)
  L-isoleucine + 2-oxoglutarate = (S)-3-methyl-2-oxopentanoate + L-glutamate [RHEA:24801]
  L-leucine + 2-oxoglutarate = 4-methyl-2-oxopentanoate + L-glutamate [RHEA:18321]
  L-valine + 2-oxoglutarate = 3-methyl-2-oxobutanoate + L-glutamate [RHEA:24813]

Not placed at a step:
Other members. Genes: ilvC (F1649_12585, A0A4V1KIN9)

Pathway: L-isoleucine biosynthesis (amino-acid biosynthesis) in Arcticibacter tournemirensis.
